EMBL GEMs Olleya marilimosa CAM030: genome-scale metabolic model of Olleya marilimosa CAM030
Built automatically with CarveMe from the RefSeq genome (Machado et al. 2018, PMID 30192979).

The model has 1367 reactions, 1023 metabolites and 559 genes. Metabolites by compartment: cytosol 740, periplasm 151, extracellular space 132.
The model file names no subsystems; reactions are grouped by the subsystem or pathway that their identifiers have in BiGG, VMH, KEGG or MetaCyc, so a group may be only a fragment of its pathway.

Subsystems (reactions, genes):
- Exchange and demand reactions: 130, 0
- Cell Envelope Biosynthesis: 110, 33
- Cofactor and Prosthetic Group Biosynthesis: 101, 84
- Transport, Inner Membrane: 84, 31
- Nucleotide Salvage Pathway: 83, 40
- Glycerophospholipid metabolism: 65, 8
- Alternate Carbon Metabolism: 63, 36
- Transport, Outer Membrane Porin: 59, 3
- Transport: 45, 26
- Membrane Lipid Metabolism: 42, 21
- Inorganic Ion Transport and Metabolism: 33, 16
- Murein Recycling: 31, 13
- Transport, extracellular: 31, 14
- Purine and Pyrimidine Biosynthesis: 23, 20
- Arginine and proline metabolism: 22, 22
- Glycolysis / Gluconeogenesis: 22, 24
- Reactions with no subsystem: 21, 16
- Transport, Outer Membrane: 20, 6
- Tyrosine, Tryptophan, and Phenylalanine Metabolism: 20, 20
- Valine, leucine, and isoleucine metabolism: 19, 15
- Methionine Metabolism: 19, 13
- Lipopolysaccharide Biosynthesis / Recycling: 17, 14
- Lysine metabolism: 16, 9
- Histidine metabolism: 14, 13
- Threonine and Lysine Metabolism: 13, 14
- Folate Metabolism: 13, 8
- Citric Acid Cycle: 11, 12
- Cysteine Metabolism: 11, 20
- Amino acids and related molecules: 11, 7
- Glycine and Serine Metabolism: 10, 9
- Murein Biosynthesis: 9, 6
- Pentose phosphate pathway: 8, 8
- 4 hydroxyphenylacetate catabolism: 7, 3
- Lipids: 7, 7
- Oxidative Phosphorylation: 7, 8
- Anaplerotic Reactions: 7, 8
- Vitamins and Cofactor Biosynthesis: 6, 4
- Alanine and Aspartate Metabolism: 6, 7
- Glutamate metabolism: 6, 10
- NAD Metabolism: 6, 7
- Tyrosine metabolism: 5, 4
- Pyruvate metabolism: 5, 3
- Aromatic Compounds Degradation, B Ketoadipate pathway: 5, 1
- Nucleotides and nucleic acids: 4, 4
- Aromatic Compounds Degradation, Toluene Pathway: 4, 2
- Amino Acid Metabolism: 4, 3
- Pyrimidine metabolism: 4, 3
- Valine, leucine and isoleucine degradation: 4, 2
- Glyoxylate and dicarboxylate metabolism: 4, 2
- Nitrogen metabolism: 4, 3
- Riboflavin metabolism: 3, 3
- Nucleotide Metabolism: 3, 3
- TCA cycle: 3, 4
- Methylglyoxal Metabolism: 3, 4
- Carbohydrates and related molecules: 3, 2
- Sterol Biosynthesis: 3, 1
- Glycine, serine, alanine, and threonine metabolism: 3, 2
- Aromatic Compound degradation: 3, 1
- Fatty Acid Degradation: 2, 3
- Propanoate metabolism: 2, 2
- Nucleotides: 2, 3
- Glycerolipid metabolism: 2, 4
- Redox Metabolism: 2, 2
- Tryptophan metabolism: 2, 2
- Sulfur metabolism: 2, 1
- Membrane bioenergetics: 2, 1
- Purine metabolism: 2, 2
- Other Amino Acid Metabolism: 2, 2
- Folate biosynthesis: 2, 2
- Polyprenyl Metabolism: 2, 1
- Fatty acid activation: 2, 1
- Fatty Acid Metabolism: 2, 0
- Central Metabolism: 2, 5
- Galactose metabolism: 2, 0
- Glutathione metabolism: 2, 1
- Fatty acid synthesis: 2, 2
- Biomass and maintenance functions: 2, 3
- Gluconeogenesis: 2, 1
- Respiration: 2, 2
- Ubiquinone and other terpenoid-quinone biosynthesis: 1, 1
- Urea cycle and metabolism of amino groups: 1, 1
- IMP Biosynthesis: 1, 2
- Starch metabolism: 1, 1
- Phenylalanine, tyrosine and tryptophan biosynthesis: 1, 2
- Secondary transporters: 1, 0
- Lysine biosynthesis: 1, 1
- UTP/CTP de novo Synthesis: 1, 1
- Tetrahydrobiopterin: 1, 1
- Glycine, serine and threonine metabolism: 1, 0
- One carbon pool by folate: 1, 2
- Membrane Metabolism: 1, 0
- Glyoxylate Metabolism: 1, 1
- Glycogen Metabolism: 1, 1
- Calvin cycle/Pentose phosphate pathway: 1, 0
- Butanoate metabolism: 1, 3
- Terpenoid backbone biosynthesis: 1, 1
- Fatty acid elongation: 1, 2
- Respiratory chain: 1, 1
- Laminarine Metabolism: 1, 1
- 1 2 Propanediol Catabolism: 1, 0
- Starch and sucrose metabolism: 1, 1
- Other: 1, 0
- Nitrite metabolism: 1, 1
- Homogentisate Pathway: 1, 1
- Vitamin B6 metabolism: 1, 2
- Pyridoxine Metabolism: 1, 1
- Cofactor and Prosthetic Group Metabolism: 1, 3
- Thiamine metabolism: 1, 1
- UREA CYCLE: 1, 0

Biomass reaction Biomass reaction: 0.000215957 10-Formyltetrahydrofolate + 0.497466 L-Alanine + 0.000215957 S-Adenosyl-L-methionine + 0.286451 L-Arginine + 0.233442 L-Asparagine + 0.233442 L-Aspartate + 52.4155 ATP + 0.00504062 Calcium + 0.00504062 Chloride + 0.000557809 Coenzyme A + 9.68419e-05 Co2+ + 0.129292 CTP + 0.000686609 Cu2+ + 0.0886878 L-Cysteine + 0.0253397 DATP + 0.0261638 DCTP + 0.0261638 DGTP + 0.0253397 DTTP + 0.000215957 Flavin adenine dinucleotide oxidized + 0.00650293 Fe2+ + 0.00756142 Fe3+ + 0.254849 L-Glutamine + 0.254849 L-Glutamate + 0.59329 Glycine + 0.208303 GTP + 47.0666 H2O + 0.0917461 L-Histidine + 0.281354 L-Isoleucine + 0.189029 Potassium + 0.436303 L-Leucine + 0.332324 L-Lysine + 0.148832 L-Methionine + 0.00840103 Magnesium + 0.000215957 5,10-Methylenetetrahydrofolate + 0.000669178 Mn2+ + 9.68419e-05 Menaquinol 8 + 0.00177318 Nicotinamide adenine dinucleotide + 0.000432883 Nicotinamide adenine dinucleotide phosphate + 0.179414 L-Phenylalanine + 0.214074 L-Proline + 0.000215957 Pyridoxal 5'-phosphate + 0.000215957 Riboflavin + 0.208977 L-Serine + 0.004201 Sulfate + 0.000215957 5,6,7,8-Tetrahydrofolate + 0.000215957 Thiamine diphosphate + 0.245675 L-Threonine + 0.0550478 L-Tryptophan + 0.133541 L-Tyrosine + 0.0968419 Undecaprenyl-diphospho-N-acetylmuramoyl-(N-acetylglucosamine)-L-ala-D-glu-meso-2,6-diaminopimeloyl-D-ala-D-ala + 0.139553 UTP + 0.409798 L-Valine + 0.000330231 Zinc => 52.2462 ADP + 52.2462 H+ + 52.242 Phosphate + 0.749462 Diphosphate